7-cyano-7-deazaguanine biosynthesis in Prauserella shujinwangii

Class: Purine metabolism. Proteins placed by automatic annotation (unreviewed entries).

Member: 6-carboxytetrahydropterin synthase (EC 4.1.2.50). Genes: B0I33_101253 (A0A2T0M300)
  7,8-dihydroneopterin 3'-triphosphate + H2O = 6-carboxy-5,6,7,8-tetrahydropterin + triphosphate + acetaldehyde + 2 H(+) [RHEA:27966]
